Pathway: Homologous recombination - Acinetobacter cumulans
KEGG pathway acum03440
Organism: Acinetobacter cumulans (Prokaryotes > Bacteria > other Gammaproteobacteria > Acinetobacter)
The steps and any description are KEGG's general ones. This genome's genes are matched to them by orthology.
Class: Genetic Information Processing > Replication and repair

Homologous recombination (HR) is essential for the accurate repair of DNA double-strand breaks (DSBs), potentially lethal lesions. HR takes place in the late S-G2 phase of the cell cycle and involves the generation of a single-stranded region of DNA, followed by strand invasion, formation of a Holliday junction, DNA synthesis using the intact strand as a template, branch migration and resolution. It is investigated that RecA/Rad51 family proteins play a central role. The breast cancer susceptibility protein Brca2 and the RecQ helicase BLM (Bloom syndrome mutated) are tumor suppressors that maintain genome integrity, at least in part, through HR.

Genes:
- recJ (C9E88_004965): single-stranded-DNA-specific exonuclease RecJ [K07462; EC 3.1.-.-]
- ssb (C9E88_005130): single-stranded DNA-binding protein [K03111]
- recF (C9E88_004265): DNA replication/repair protein RecF [K03629]
- recO (C9E88_014865): DNA repair protein RecO [K03584]
- recR (C9E88_011520): recombination protein RecR [K06187]
- recA (C9E88_010625): recombinase RecA [K03553]
- polA (C9E88_007085): DNA polymerase I [K02335; EC 2.7.7.7]
- ruvA (C9E88_015095): Holliday junction branch migration protein RuvA [K03550]
- ruvB (C9E88_015100): Holliday junction branch migration DNA helicase RuvB [K03551; EC 5.6.2.4]
- ruvC (C9E88_013900): crossover junction endodeoxyribonuclease RuvC [K01159; EC 3.1.21.10]
- C9E88_001390: winged helix-turn-helix transcriptional regulator [K03655; EC 5.6.2.4]
- recG (C9E88_002075): ATP-dependent DNA helicase RecG [K03655; EC 5.6.2.4]
- C9E88_005685: AAA family ATPase [K03582; EC 3.1.11.5]
- C9E88_005680: exonuclease V subunit gamma [K03583; EC 3.1.11.5]
- recD (C9E88_005690): exodeoxyribonuclease V subunit alpha [K03581; EC 3.1.11.5]
- dnaE (C9E88_010430): DNA polymerase III subunit alpha [K02337; EC 2.7.7.7]
- C9E88_004270: DNA polymerase III subunit beta [K02338; EC 2.7.7.7]
- C9E88_013445: DNA polymerase III subunit gamma/tau [K02343; EC 2.7.7.7]
- holA (C9E88_006750): DNA polymerase III subunit delta [K02340; EC 2.7.7.7]
- C9E88_013710: DNA polymerase III subunit delta' [K02341; EC 2.7.7.7]
- dnaQ (C9E88_008730): DNA polymerase III subunit epsilon [K14159; EC 3.1.26.4, 2.7.7.7]
- C9E88_002975: DNA polymerase III subunit chi [K02339; EC 2.7.7.7]
- C9E88_005755: primosomal protein N' [K04066; EC 5.6.2.4]
